Organism: Marisediminitalea alba. Proteins placed by automatic annotation (unreviewed entries).

Member: D-alanine--D-alanine ligase (EC 6.3.2.4). Genes: ddl (C6Y40_09125, A0A2S9VBH8)
  2 D-alanine + ATP = D-alanyl-D-alanine + ADP + phosphate + H(+) [RHEA:11224]
Member: UDP-N-acetylmuramate dehydrogenase (EC 1.3.1.98). Genes: murB (C6Y40_03505, A0A2S9VET5)
  UDP-N-acetyl-alpha-D-muramate + NADP(+) = UDP-N-acetyl-3-O-(1-carboxyvinyl)-alpha-D-glucosamine + NADPH + H(+) [RHEA:12248]
Member: UDP-N-acetylmuramoyl-L-alanine--D-glutamate ligase (EC 6.3.2.9). Genes: murD (C6Y40_09105, A0A2S9VBI0)
  UDP-N-acetyl-alpha-D-muramoyl-L-alanine + D-glutamate + ATP = UDP-N-acetyl-alpha-D-muramoyl-L-alanyl-D-glutamate + ADP + phosphate + H(+) [RHEA:16429]
Member: UDP-N-acetylglucosamine 1-carboxyvinyltransferase (EC 2.5.1.7). Genes: murA (C6Y40_22175, A0A2S9V4Q9)
  phosphoenolpyruvate + UDP-N-acetyl-alpha-D-glucosamine = UDP-N-acetyl-3-O-(1-carboxyvinyl)-alpha-D-glucosamine + phosphate [RHEA:18681]
Member: UDP-N-acetylmuramate--L-alanine ligase (EC 6.3.2.8). Genes: murC (C6Y40_09120, A0A2S9VBK3)
  UDP-N-acetyl-alpha-D-muramate + L-alanine + ATP = UDP-N-acetyl-alpha-D-muramoyl-L-alanine + ADP + phosphate + H(+) [RHEA:23372]
Member: peptidoglycan glycosyltransferase (EC 2.4.99.28). Genes: mrdB (C6Y40_23425, A0A2S9V404), C6Y40_20250 (A0A2S9V633), mrcB (C6Y40_16780, A0A2S9V7Q7), ftsW (C6Y40_09110, A0A2S9VBI9)
  [GlcNAc-(1->4)-Mur2Ac(oyl-L-Ala-gamma-D-Glu-L-Lys-D-Ala-D-Ala)](n)-di-trans,octa-cis-undecaprenyl diphosphate + beta-D-GlcNAc-(1->4)-Mur2Ac(oyl-L-Ala-gamma-D-Glu-L-Lys-D-Ala-D-Ala)-di-trans,octa-cis-undecaprenyl diphosphate = [GlcNAc-(1->4)-Mur2Ac(oyl-L-Ala-gamma-D-Glu-L-Lys-D-Ala-D-Ala)](n+1)-di-trans,octa-cis-undecaprenyl diphosphate + di-trans,octa-cis-undecaprenyl diphosphate + H(+) [RHEA:23708]
Member: UDP-N-acetylmuramoyl-tripeptide--D-alanyl-D-alanine ligase (EC 6.3.2.10). Genes: murF (C6Y40_09095, A0A2S9VBZ5)
  D-alanyl-D-alanine + UDP-N-acetyl-alpha-D-muramoyl-L-alanyl-gamma-D-glutamyl-meso-2,6-diaminopimelate + ATP = UDP-N-acetyl-alpha-D-muramoyl-L-alanyl-gamma-D-glutamyl-meso-2,6-diaminopimeloyl-D-alanyl-D-alanine + ADP + phosphate + H(+) [RHEA:28374]
Member: phospho-N-acetylmuramoyl-pentapeptide-transferase (EC 2.7.8.13). Genes: mraY (C6Y40_09100, A0A2S9VBL3)
  UDP-N-acetyl-alpha-D-muramoyl-L-alanyl-gamma-D-glutamyl-meso-2,6-diaminopimeloyl-D-alanyl-D-alanine + di-trans,octa-cis-undecaprenyl phosphate = di-trans,octa-cis-undecaprenyl diphospho-N-acetyl-alpha-D-muramoyl-L-alanyl-D-glutamyl-meso-2,6-diaminopimeloyl-D-alanyl-D-alanine + UMP [RHEA:28386]
Member: undecaprenyldiphospho-muramoylpentapeptide beta-N-acetylglucosaminyltransferase (EC 2.4.1.227). Genes: murG (C6Y40_09115, A0A2S9VBI7)
  di-trans,octa-cis-undecaprenyl diphospho-N-acetyl-alpha-D-muramoyl-L-alanyl-D-glutamyl-meso-2,6-diaminopimeloyl-D-alanyl-D-alanine + UDP-N-acetyl-alpha-D-glucosamine = di-trans,octa-cis-undecaprenyl diphospho-[N-acetyl-alpha-D-glucosaminyl-(1->4)]-N-acetyl-alpha-D-muramoyl-L-alanyl-D-glutamyl-meso-2,6-diaminopimeloyl-D-alanyl-D-alanine + UDP + H(+) [RHEA:31227]
Other members. Genes: mrdA (C6Y40_23430, A0A2S9V3R6), C6Y40_23415 (A0A2S9V401), mviN (C6Y40_17015, A0A2S9V7E3), ftsI (C6Y40_09085, A0A2S9VBK5), murE (C6Y40_09090, A0A2S9VBL7)

Pathway: peptidoglycan biosynthesis (cell wall biogenesis) in Marisediminitalea alba.
